Leuconostoc mesenteroides subsp. suionicum strain LT-38 (Tjmoutinho/Lactobacillus): One carbon pool by folate
Organism: Leuconostoc suionicum
11 reactions and 7 genes.
The model file names no subsystems; reactions are grouped by the subsystem or pathway that their identifiers have in BiGG, VMH, KEGG or MetaCyc, so a group may be only a fragment of its pathway.

reaction | equation | compartment | EC | gene rule | PMID
5-methyltetrahydrofolate:NADP+ oxidoreductase | NADP + 5-Methyltetrahydrofolate ⇌ NADPH + H+ + 5-10-Methylenetetrahydrofolate | cytosol | 1.5.1.20 | 1511761_._4_._peg_._1999 | -
5,10-methylenetetrahydrofolate:NADP+ oxidoreductase | NADP + 5-10-Methylenetetrahydrofolate ⇌ NADPH + 5-10-Methenyltetrahydrofolate | cytosol | 1.5.1.5 | 1511761_._4_._peg_._678 and 1511761_._4_._peg_._678 | -
5,10-Methenyltetrahydrofolate 5-hydrolase(decyclizing) | H2O + 5-10-Methenyltetrahydrofolate ⇌ H+ + 10-Formyltetrahydrofolate | cytosol | 3.5.4.9 | 1511761_._4_._peg_._918 or (1511761_._4_._peg_._678 and 1511761_._4_._peg_._678) | -
Formate:tetrahydrofolate ligase (ADP-forming) | ATP + Formate + Tetrahydrofolate ⇌ ADP + Phosphate + 10-Formyltetrahydrofolate | cytosol | 6.3.4.3 | 1511761_._4_._peg_._918 | -
rxn03005 | 2 H+ + Tetrahydrofolate + N-Formyl-GAR ⇌ H2O + 5-10-Methenyltetrahydrofolate + GAR | cytosol | 2.1.2.2 | 1511761_._4_._peg_._943 | -
S-Aminomethyldihydrolipoylprotein:(6S)-tetrahydrofolate aminomethyltransferase (ammonia-forming) | H2O + 5-10-Methenyltetrahydrofolate ⇌ H+ + 5-Formyltetrahydrofolate | cytosol | 2.1.2.10 | 1511761_._4_._peg_._943 | -
5-Formyltetrahydrofolate:L-glutamate N-formiminotransferase | L-Glutamate + 5-Formyltetrahydrofolate ⇌ H+ + Tetrahydrofolate + N-Formyl-L-glutamate | cytosol | 2.1.2.5 | 1511761_._4_._peg_._1703 | -
5,6,7,8-Tetrahydrofolate:NADP+ oxidoreductase | NADP + Tetrahydrofolate ⇌ NADPH + H+ + Dihydrofolate | cytosol | 1.5.1.3 | 1511761_._4_._peg_._973 | -
Dihydrofolate:NADP+ oxidoreductase | NADP + Dihydrofolate ⇌ NADPH + H+ + Folate | cytosol | 1.5.1.3 | 1511761_._4_._peg_._973 | -
5-Formyltetrahydrofolate cyclo-ligase (ADP-forming) | ATP + 5-Formyltetrahydrofolate → ADP + Phosphate + 5-10-Methenyltetrahydrofolate | cytosol | 6.3.3.2 | 1511761_._4_._peg_._1007 | -
5-methyltetrahydrofolate:NAD+ oxidoreductase | NAD + 5-Methyltetrahydrofolate ⇌ NADH + H+ + 5-10-Methylenetetrahydrofolate | cytosol | 1.5.1.20 | 1511761_._4_._peg_._1999 | -